EMBL GEMs Thalassospira profundimaris WP0211: Pyrimidine metabolism
Organism: Thalassospira profundimaris WP0211
4 reactions and 3 genes.
The model file names no subsystems; reactions are grouped by the subsystem or pathway that their identifiers have in BiGG, VMH, KEGG or MetaCyc, so a group may be only a fragment of its pathway.

reaction | equation | compartment | EC | gene rule | PMID
DCMP deaminase | DCMP + H+ + H2O <-> DUMP + Ammonium | cytosol | 3.5.4.12 | WP_008890965.1 | -
DCTP deaminase | CTP + H+ + H2O -> Ammonium + UTP | cytosol | 3.5.4.13 | WP_008891765.1 | -
ITP:cytidine 5'-phosphotransferase | Cytidine + ITP -> CMP + H+ + IDP | cytosol | 2.7.1.48 | WP_008889433.1 | -
Uridine kinase (ITP:Uridine) | ITP + Uridine -> H+ + IDP + UMP | cytosol | 2.7.1.48 | WP_008889433.1 | -

Genes: WP_008890965.1, WP_008891765.1, WP_008889433.1